Thhalv10009978m.g targets
Eutrema salsugineum, PlantRegMap

Method: promoter scan with the factor's binding motif, no further support

Genes with the motif in their promoter (297):
Thhalv10011564m.g, Thhalv10025310m.g, Thhalv10009286m.g, Thhalv10010905m.g, Thhalv10015785m.g, Thhalv10017582m.g, Thhalv10011558m.g, Thhalv10022186m.g, Thhalv10013211m.g, Thhalv10013248m.g, Thhalv10004093m.g, Thhalv10009759m.g, Thhalv10000837m.g, Thhalv10028721m.g, Thhalv10015529m.g, Thhalv10021852m.g, Thhalv10028278m.g, Thhalv10002321m.g, Thhalv10011597m.g, Thhalv10018992m.g, Thhalv10000174m.g, Thhalv10015109m.g, Thhalv10019573m.g, Thhalv10022397m.g, Thhalv10018664m.g,
Thhalv10023265m.g, Thhalv10023847m.g, Thhalv10013424m.g, Thhalv10012451m.g, Thhalv10010996m.g, Thhalv10026764m.g, Thhalv10021292m.g, Thhalv10023799m.g, Thhalv10010297m.g, Thhalv10008761m.g, Thhalv10022151m.g, Thhalv10005553m.g, Thhalv10013853m.g, Thhalv10002206m.g, Thhalv10008506m.g, Thhalv10017412m.g, Thhalv10003290m.g, Thhalv10016087m.g, Thhalv10004128m.g, Thhalv10015875m.g, Thhalv10018126m.g, Thhalv10018890m.g, Thhalv10011718m.g, Thhalv10027409m.g, Thhalv10007762m.g,
Thhalv10001012m.g, Thhalv10007303m.g, Thhalv10018192m.g, Thhalv10007788m.g, Thhalv10005015m.g, Thhalv10007946m.g, Thhalv10013823m.g, Thhalv10005403m.g, Thhalv10015427m.g, Thhalv10011333m.g, Thhalv10028433m.g, Thhalv10001817m.g, Thhalv10005286m.g, Thhalv10000335m.g, Thhalv10025098m.g, Thhalv10001848m.g, Thhalv10020846m.g, Thhalv10019497m.g, Thhalv10008408m.g, Thhalv10026762m.g, Thhalv10017776m.g, Thhalv10026084m.g, Thhalv10000011m.g, Thhalv10019622m.g, Thhalv10025934m.g,
Thhalv10024348m.g, Thhalv10012402m.g, Thhalv10003146m.g, Thhalv10013758m.g, Thhalv10017367m.g, Thhalv10023301m.g, Thhalv10009984m.g, Thhalv10004291m.g, Thhalv10015965m.g, Thhalv10009202m.g, Thhalv10015001m.g, Thhalv10023916m.g, Thhalv10020343m.g, Thhalv10025552m.g, Thhalv10029356m.g, Thhalv10013701m.g, Thhalv10024940m.g, Thhalv10013575m.g, Thhalv10001406m.g, Thhalv10005530m.g, Thhalv10010336m.g, Thhalv10026887m.g, Thhalv10013115m.g, Thhalv10023385m.g, Thhalv10022018m.g,
Thhalv10006933m.g, Thhalv10000838m.g, Thhalv10006971m.g, Thhalv10017395m.g, Thhalv10010940m.g, Thhalv10016914m.g, Thhalv10017507m.g, Thhalv10019703m.g, Thhalv10013815m.g, Thhalv10013229m.g, Thhalv10025976m.g, Thhalv10008385m.g, Thhalv10015547m.g, Thhalv10027480m.g, Thhalv10028707m.g, Thhalv10026049m.g, Thhalv10022871m.g, Thhalv10015588m.g, Thhalv10019315m.g, Thhalv10016524m.g, Thhalv10006892m.g, Thhalv10028186m.g, Thhalv10003471m.g, Thhalv10024800m.g, Thhalv10023606m.g,
Thhalv10003675m.g, Thhalv10009082m.g, Thhalv10005627m.g, Thhalv10014185m.g, Thhalv10008160m.g, Thhalv10028680m.g, Thhalv10017873m.g, Thhalv10012190m.g, Thhalv10006479m.g, Thhalv10000352m.g, Thhalv10016365m.g, Thhalv10026255m.g, Thhalv10001062m.g, Thhalv10029124m.g, Thhalv10022314m.g, Thhalv10009930m.g, Thhalv10022685m.g, Thhalv10027398m.g, Thhalv10006144m.g, Thhalv10021486m.g, Thhalv10028553m.g, Thhalv10028747m.g, Thhalv10011836m.g, Thhalv10021637m.g, Thhalv10003041m.g,
Thhalv10013869m.g, Thhalv10009902m.g, Thhalv10016107m.g, Thhalv10024199m.g, Thhalv10002462m.g, Thhalv10022837m.g, Thhalv10024649m.g, Thhalv10027846m.g, Thhalv10007949m.g, Thhalv10015422m.g, Thhalv10029439m.g, Thhalv10012078m.g, Thhalv10014745m.g, Thhalv10008293m.g, Thhalv10000329m.g, Thhalv10011143m.g, Thhalv10021865m.g, Thhalv10019846m.g, Thhalv10007253m.g, Thhalv10011317m.g, Thhalv10009938m.g, Thhalv10016478m.g, Thhalv10024003m.g, Thhalv10002459m.g, Thhalv10008991m.g,
Thhalv10028302m.g, Thhalv10006440m.g, Thhalv10023770m.g, Thhalv10013728m.g, Thhalv10023013m.g, Thhalv10017137m.g, Thhalv10011230m.g, Thhalv10020370m.g, Thhalv10029056m.g, Thhalv10007206m.g, Thhalv10000297m.g, Thhalv10017434m.g, Thhalv10028653m.g, Thhalv10024534m.g, Thhalv10013420m.g, Thhalv10003915m.g, Thhalv10010027m.g, Thhalv10014606m.g, Thhalv10004561m.g, Thhalv10021895m.g, Thhalv10002030m.g, Thhalv10026573m.g, Thhalv10024019m.g, Thhalv10019020m.g, Thhalv10027156m.g,
Thhalv10000454m.g, Thhalv10018469m.g, Thhalv10005061m.g, Thhalv10011382m.g, Thhalv10000467m.g, Thhalv10021220m.g, Thhalv10007593m.g, Thhalv10017956m.g, Thhalv10000283m.g, Thhalv10028219m.g, Thhalv10009374m.g, Thhalv10019987m.g, Thhalv10023952m.g, Thhalv10016513m.g, Thhalv10008929m.g, Thhalv10018945m.g, Thhalv10024093m.g, Thhalv10025205m.g, Thhalv10020137m.g, Thhalv10008197m.g, Thhalv10020628m.g, Thhalv10013498m.g, Thhalv10025345m.g, Thhalv10007132m.g, Thhalv10014148m.g,
Thhalv10022428m.g, Thhalv10016175m.g, Thhalv10008223m.g, Thhalv10009731m.g, Thhalv10023927m.g, Thhalv10025645m.g, Thhalv10007501m.g, Thhalv10005930m.g, Thhalv10027426m.g, Thhalv10024547m.g, Thhalv10010821m.g, Thhalv10026945m.g, Thhalv10009910m.g, Thhalv10005800m.g, Thhalv10017936m.g, Thhalv10003695m.g, Thhalv10009846m.g, Thhalv10009194m.g, Thhalv10008530m.g, Thhalv10021125m.g, Thhalv10003934m.g, Thhalv10005983m.g, Thhalv10023257m.g, Thhalv10007527m.g, Thhalv10007971m.g,
Thhalv10020112m.g, Thhalv10025468m.g, Thhalv10003126m.g, Thhalv10002778m.g, Thhalv10007339m.g, Thhalv10022584m.g, Thhalv10000790m.g, Thhalv10015988m.g, Thhalv10008690m.g, Thhalv10001413m.g, Thhalv10026909m.g, Thhalv10011920m.g, Thhalv10022221m.g, Thhalv10000568m.g, Thhalv10015913m.g, Thhalv10015108m.g, Thhalv10013861m.g, Thhalv10020127m.g, Thhalv10015341m.g, Thhalv10008088m.g, Thhalv10027556m.g, Thhalv10010762m.g, Thhalv10008724m.g, Thhalv10004744m.g, Thhalv10025639m.g,
Thhalv10000652m.g, Thhalv10019958m.g, Thhalv10006653m.g, Thhalv10001067m.g, Thhalv10027123m.g, Thhalv10011340m.g, Thhalv10026428m.g, Thhalv10011359m.g, Thhalv10015334m.g, Thhalv10024198m.g, Thhalv10011610m.g, Thhalv10007007m.g, Thhalv10017233m.g, Thhalv10010815m.g, Thhalv10009221m.g, Thhalv10026741m.g, Thhalv10012286m.g, Thhalv10020081m.g, Thhalv10013477m.g, Thhalv10019368m.g, Thhalv10005754m.g, Thhalv10000355m.g
